Asparagine biosynthesis in Seonamhaeicola S2-3

Genome GCF_001971785.1 (Bacteroidota); 1 of 2 orthologous groups present.

- AsnB, Asparagine synthetase B (glutamine-hydrolyzing) (COG0367; EC 6.3.5.4): BWZ22_RS01485 (WP_076697566.1, 569 aa)
  L-aspartate + L-glutamine + ATP + H2O = L-asparagine + L-glutamate + AMP + diphosphate + H(+)
Not found in this genome: AsnA (COG2502)
